Photobacterium_phosphoreum_S20_bc16__testmultiplegenomes.RAST.fbamodel (TheMEMOLab/SalmonMicrobialGenomeAtlas_SMGA): Citrate cycle (TCA cycle)
Organism: Photobacterium phosphoreum
11 reactions and 10 genes.
The model file names no subsystems; reactions are grouped by the subsystem or pathway that their identifiers have in BiGG, VMH, KEGG or MetaCyc, so a group may be only a fragment of its pathway.

reaction | equation | compartment | EC | gene rule | PMID
rxn00248_c0: (S)-malate:NAD+ oxidoreductase | NAD + L-Malate ⇌ NADH + Oxaloacetate + H+ | cytosol_0 | 1.1.1.299, 1.1.1.37 | Photobacterium_phosphoreum_S20_bc16__testmultiplegenomes.RAST.CDS.1493 | -
rxn00256_c0: acetyl CoA oxaloacetate C acetyltransferase thioester hydrolysing | H2O + Acetyl-CoA + Oxaloacetate → CoA + H+ + Citrate | cytosol_0 | 2.3.3.1, 2.3.3.16, 2.3.3.3 | Photobacterium_phosphoreum_S20_bc16__testmultiplegenomes.RAST.CDS.887 | -
rxn00974_c0: citrate hydro lyase cis aconitate forming | Citrate ⇌ H2O + cis-Aconitate | cytosol_0 | 4.2.1.3, 4.2.1.4 | Photobacterium_phosphoreum_S20_bc16__testmultiplegenomes.RAST.CDS.2176 | -
rxn01388_c0: isocitrate hydro lyase cis aconitate forming | Isocitrate ⇌ H2O + cis-Aconitate | cytosol_0 | 4.2.1.3 | Photobacterium_phosphoreum_S20_bc16__testmultiplegenomes.RAST.CDS.2176 | -
rxn00285_c0: Succinate:CoA ligase (ADP-forming) | ATP + CoA + Succinate ⇌ ADP + Phosphate + Succinyl-CoA | cytosol_0 | 6.2.1.5 | Photobacterium_phosphoreum_S20_bc16__testmultiplegenomes.RAST.CDS.879 and Photobacterium_phosphoreum_S20_bc16__testmultiplegenomes.RAST.CDS.880 | -
rxn01872_c0: succinyl-CoA:enzyme N6-(dihydrolipoyl)lysine S-succinyltransferase | Succinyl-CoA + Dihydrolipoamide ⇌ CoA + S-Succinyldihydrolipoamide | cytosol_0 | 2.3.1.61 | Photobacterium_phosphoreum_S20_bc16__testmultiplegenomes.RAST.CDS.881 | -
rxn02376_c0: 3-Carboxy-1-hydroxypropyl-ThPP:lipoamde | Lipoamide + 3-Carboxy-1-hydroxypropyl-ThPP ⇌ TPP + S-Succinyldihydrolipoamide | cytosol_0 | 1.2.4.2 | Photobacterium_phosphoreum_S20_bc16__testmultiplegenomes.RAST.CDS.882 | -
rxn00441_c0: 2-Oxoglutarate:Thiamin diphosphate 2-oxidoreductase(decarboxylating | 2-Oxoglutarate + TPP + H+ → CO2 + 3-Carboxy-1-hydroxypropyl-ThPP | cytosol_0 | 1.2.4.2 | Photobacterium_phosphoreum_S20_bc16__testmultiplegenomes.RAST.CDS.882 | -
rxn00799_c0: S malate hydro lyase fumarate forming | L-Malate ⇌ H2O + Fumarate | cytosol_0 | 4.2.1.2 | Photobacterium_phosphoreum_S20_bc16__testmultiplegenomes.RAST.CDS.4179 or Photobacterium_phosphoreum_S20_bc16__testmultiplegenomes.RAST.CDS.698 | -
rxn01387_c0: Isocitrate:NADP+ oxidoreductase (decarboxylating) | NADP + Isocitrate ⇌ NADPH + H+ + Oxalosuccinate | cytosol_0 | 1.1.1.42 | Photobacterium_phosphoreum_S20_bc16__testmultiplegenomes.RAST.CDS.2731 | -
rxn00199_c0: oxalosuccinate carboxy lyase 2 oxoglutarate forming | H+ + Oxalosuccinate → CO2 + 2-Oxoglutarate | cytosol_0 | 1.1.1.42, 4.1.1.- | Photobacterium_phosphoreum_S20_bc16__testmultiplegenomes.RAST.CDS.2731 | -